Pentose phosphate pathway in Salegentibacter holothuriorum

Class: Carbohydrate degradation. Proteins placed by automatic annotation (unreviewed entries).

Sub-pathway: D-glyceraldehyde 3-phosphate and beta-D-fructose 6-phosphate from D-ribose 5-phosphate and D-xylulose 5-phosphate (non-oxidative stage)
Step 2 of 3: transaldolase (EC 2.2.1.2). Genes: tal (SAMN05660776_2509, A0A1T5D8D6)
  D-sedoheptulose 7-phosphate + D-glyceraldehyde 3-phosphate = D-erythrose 4-phosphate + beta-D-fructose 6-phosphate [RHEA:17053]
